chitin degradation III (carnivorous plants)

Organism: Brassica oleracea var. capitata
Source: Boleracea_capitataCyc enzyme list, placed on PMN pathways by enzyme name (computationally predicted pathway/genome database)

Reaction steps:
1. chitin + H2O => 2 chitodextrin (EC 3.2.1.14; 3.2.1.14-RXN)
   enzyme: endochitinase, encoded by Bol025197, Bol021627, Bol030015, Bol021626, Bol030014, Bol030012, Bol004604, Bol029470, Bol035467, Bol029846, Bol035470, Bol039802, Bol029467, Bol029469, Bol035464, Bol011420, Bol036215, Bol010293, Bol040748, Bol022457, Bol007323, Bol007321

Genes (22): Bol025197, Bol021627, Bol030015, Bol021626, Bol030014, Bol030012, Bol004604, Bol029470, Bol035467, Bol029846, Bol035470, Bol039802, Bol029467, Bol029469, Bol035464, Bol011420, Bol036215, Bol010293, Bol040748, Bol022457, Bol007323, Bol007321

Identifier: PWY-6814
Pathway class: Chitin Degradation
Evidence in the reference record: computational

Summary (from the reference record of this pathway):
A few plants have specialized their physiology to consume and digest insects as a source of nutrients [PMID 20009546]. There are several species of such carnivorous plants, Nepenthes popularly known as the pitcher plant is one such plant. The pitchers are specialized morphological adaptations geared to trap, retain and digest insects [PMID 21135573]. The pitcher contains fluids rich in digestive enzymes and is highly acidic. Studies have shown that, when a prey is trapped, the pH in the picther fluid drops. This is considered a significant step for digestion and absorption of prey-derived nutrients. The lowering of pH or acidification is brought about by proton-pumps. In this study [PMID 11525511], three kinds of pumps were identified which are spatially distributed in the pitchers. Plasma-membrane (PM) H+-ATPase gene, NaPHA3, was considerably higher in the pitchers followed by the putative vacuolar H+-ATPase gene, NaVHA1, or the putative vacuolar H+-pyrophosphatase gene, NaV-HP1. Expression analysis showed that PM H+-ATPase gene, Na-PHA1, was seen in the head cells of digestive glands in the lower part of pitchers, where proton extrusion may occur [PMID 11525511]. Several other enzymes are reported in the pitcher fluids such as beta-D-xylosidase, beta-1,3-glucanase and chitinases. The exact sequence of biochemical digestion of prey is yet to be elucidated, here we have shown a metabolic cluster of reactions that have been characterized so far: a) proton pumps, and b) chitinases from pitchers of Nepenthes [PMID 18183948]. The chitinases are essential for the degradation of the hard chitin exteriors of the insect preys.
